Organism: Alkalihalobacillus sp. LMS39, genome GCF_022812285.1 (Bacilli); 1 of 9 orthologous groups of one pathway present.

- LpxD, UDP-3-O-[3-hydroxymyristoyl] glucosamine N-acyltransferase (COG1044; EC 2.3.1.191): MM271_RS22325 (WP_243529810.1, 163 aa)
  a UDP-3-O-[(3R)-3-hydroxyacyl]-alpha-D-glucosamine + a (3R)-hydroxyacyl-[ACP] = a UDP-2-N,3-O-bis[(3R)-3-hydroxyacyl]-alpha-D-glucosamine + holo-[ACP] + H(+)
Not found in this genome: LpxA (COG1043), LpxC (COG0774), LpxB (COG0763), LpxK (COG1663), KdsA (COG2877), KdsB (COG1212), KdtA (COG1519), LpxP (COG1560)

Pathway or system: Lipid A biosynthesis.
